Organism: Ursus maritimus. Proteins placed by automatic annotation (unreviewed entries).

Sub-pathway: AMP from IMP
Step 1 of 2: adenylosuccinate synthase (EC 6.3.4.4). Genes: ADSS (A0A384CLY9), ADSS2 (A0A8M1GJN9), ADSS1 (A0A8M1GNG8)
  IMP + L-aspartate + GTP = N(6)-(1,2-dicarboxyethyl)-AMP + GDP + phosphate + 2 H(+) [RHEA:15753]
Step 2 of 2: adenylosuccinate lyase (EC 4.3.2.2). Genes: ADSL (A0A384D9N9)
  (2S)-2-[5-amino-1-(5-phospho-beta-D-ribosyl)imidazole-4-carboxamido]succinate = 5-amino-1-(5-phospho-beta-D-ribosyl)imidazole-4-carboxamide + fumarate [RHEA:23920]
  N(6)-(1,2-dicarboxyethyl)-AMP = fumarate + AMP [RHEA:16853]

Pathway: AMP biosynthesis via de novo pathway (purine metabolism) in Ursus maritimus.
